Organism: Marchantia polymorpha
Source: MapMan bin assignment (MapMan store resource 538)

Genes assigned to this bin (5):
mapoly0011s0072, mapoly0047s0068, mapoly0081s0016, mapoly0083s0027, mapoly0191s0003

MapMan bin: Lipid metabolism > glycerolipid metabolism > glycerolipid degradation > phospholipase activities > phospholipase A1 activities > phospholipase A1 (PC-PLA1)
Identifier: 5.2.10.2.1.1
Parent bin: Lipid metabolism > glycerolipid metabolism > glycerolipid degradation > phospholipase activities > phospholipase A1 activities
